Siroheme biosynthesis in Acrocarpospora corrugata

Class: Porphyrin-containing compound metabolism. Proteins placed by automatic annotation (unreviewed entries).

Sub-pathway: sirohydrochlorin from precorrin-2
Step 1 of 1: precorrin-2 dehydrogenase (EC 1.3.1.76). Genes: Acor_18700 (A0A5M3VSQ4)
  precorrin-2 + NAD(+) = sirohydrochlorin + NADH + 2 H(+) [RHEA:15613]
